A pathway in Rattus norvegicus.

How the pathway is wired:
- (S)-lactate => Lac-Phe (also taking part, side not shown in the drawing: L-phenylalanine; catalysed by Cndp2; Rhea 66724; PMID 25964343)
- Lac-Phe is linked to Lac-Phe (catalysed by Abcc5; Rhea 66720; PMID 25964343, 35705806)

Members (2): Abcc5, Cndp2

Compounds: L-phenylalanine, (S)-lactate, Lac-Phe

Pathway name: Lac-Phe pathway
Rattus norvegicus pathway, WikiPathways WP5239
This pathway was inferred from Homo sapiens pathway WP5239.gpml (WP5239_r139982) with a 100.0% conversion rate.
Classified as: signaling pathway; obesity pathway; classic metabolic pathway

Lac-Phe is formed by CNDP2 and exported outside the cell, into the blood circulation by ABCC5. It is linked to food intake and obesity, where it is increased after exercise and suppresses food intake.

References:
- Jansen RS et al. (2015) N-lactoyl-amino acids are ubiquitous metabolites that originate from CNDP2-mediated reverse proteolysis of lactate and amino acids. Proc Natl Acad Sci U S A. PMID 25964343
- Li VL et al. (2022) An exercise-inducible metabolite that suppresses feeding and obesity. Nature. PMID 35705806